Coenzyme A biosynthesis in Listeria fleischmannii 1991

Class: Cofactor biosynthesis. Proteins placed by automatic annotation (unreviewed entries).

Sub-pathway: CoA from (R)-pantothenate
Step 1 of 5: pantothenate kinase (EC 2.7.1.33). Genes: coaX (X560_2702, A0A0J8GAE4), coaA (X560_1894, A0A0J8GDJ5)
  (R)-pantothenate + ATP = (R)-4'-phosphopantothenate + ADP + H(+) [RHEA:16373]
Step 3 of 5: phosphopantothenoylcysteine decarboxylase (EC 4.1.1.36); phosphopantothenate--cysteine ligase (CTP) (EC 6.3.2.5). Genes: coaBC (X560_1998, A0A0J8G7Y6)
  N-[(R)-4-phosphopantothenoyl]-L-cysteine + H(+) = (R)-4'-phosphopantetheine + CO2 [RHEA:16793]
  (R)-4'-phosphopantothenate + L-cysteine + CTP = N-[(R)-4-phosphopantothenoyl]-L-cysteine + CMP + diphosphate + H(+) [RHEA:19397]
Step 4 of 5: pantetheine-phosphate adenylyltransferase (EC 2.7.7.3). Genes: coaD (X560_1378, A0A0J8GEN1)
  (R)-4'-phosphopantetheine + ATP + H(+) = 3'-dephospho-CoA + diphosphate [RHEA:19801]
Step 5 of 5: dephospho-CoA kinase (EC 2.7.1.24). Genes: coaE (X560_0524, A0A0J8GJA7)
  3'-dephospho-CoA + ATP = ADP + CoA + H(+) [RHEA:18245]
